# Valine, leucine and isoleucine degradation - Streptomyces cinnabarinus
KEGG pathway scir00280
Organism: Streptomyces cinnabarinus (Prokaryotes > Bacteria > Actinomycetota > Streptomyces)
Projected from a reference pathway through KEGG orthologs, so not all of it need apply to this organism.
Class: Metabolism > Amino acid metabolism

Leucine degradation, leucine => acetoacetate + acetyl-CoA (module M00036, partly present)
(1) L-Leucine <=> 4-Methyl-2-oxopentanoate. L-Leucine + 2-Oxoglutarate <=> 4-Methyl-2-oxopentanoate + L-Glutamate (R01090, EC 2.6.1.42). Catalysed by branched-chain amino acid aminotransferase: STRCI_001602, STRCI_001886, STRCI_005702.
(2) 4-Methyl-2-oxopentanoate + Enzyme N6-(lipoyl)lysine => [Dihydrolipoyllysine-residue (2-methylpropanoyl)transferase] S-(3-methylbutanoyl)dihydrolipoyllysine. 4-Methyl-2-oxopentanoate + Thiamin diphosphate <=> 3-Methyl-1-hydroxybutyl-ThPP + CO2 (R07601, EC 1.2.4.4). Catalysed by 2-oxoisovalerate dehydrogenase E1 component subunit alpha: pdhA (STRCI_004236), pdhA (STRCI_004250); 2-oxoisovalerate dehydrogenase E1 component subunit beta: STRCI_004237, STRCI_004251. Then: 3-Methyl-1-hydroxybutyl-ThPP + Enzyme N6-(lipoyl)lysine <=> [Dihydrolipoyllysine-residue (2-methylpropanoyl)transferase] S-(3-methylbutanoyl)dihydrolipoyllysine + Thiamin diphosphate (R07602, EC 1.2.4.4). Catalysed by 2-oxoisovalerate dehydrogenase E1 component subunit alpha: pdhA; 2-oxoisovalerate dehydrogenase E1 component subunit beta: STRCI_004237, STRCI_004251.
(3) [Dihydrolipoyllysine-residue (2-methylpropanoyl)transferase] S-(3-methylbutanoyl)dihydrolipoyllysine => 3-Methylbutanoyl-CoA + Enzyme N6-(dihydrolipoyl)lysine. 3-Methylbutanoyl-CoA + Enzyme N6-(dihydrolipoyl)lysine <=> CoA + [Dihydrolipoyllysine-residue (2-methylpropanoyl)transferase] S-(3-methylbutanoyl)dihydrolipoyllysine (R04097, EC 2.3.1.168). Catalysed by 2-oxoisovalerate dehydrogenase E2 component (dihydrolipoyl transacylase): STRCI_004238, STRCI_004252.
(4) Enzyme N6-(dihydrolipoyl)lysine => Enzyme N6-(lipoyl)lysine. Enzyme N6-(dihydrolipoyl)lysine + NAD+ <=> Enzyme N6-(lipoyl)lysine + NADH + H+ (R07618, EC 1.8.1.4). Catalysed by dihydrolipoyl dehydrogenase: lpdA (STRCI_002399), lpdA (STRCI_007437).
(5) From the product of step 3: 3-Methylbutanoyl-CoA => 3-Methylcrotonyl-CoA. 3-Methylbutanoyl-CoA + FAD <=> 3-Methylcrotonyl-CoA + FADH2 (R04095, EC 1.3.8.7). Catalysed by acyl-CoA dehydrogenase: STRCI_001770, STRCI_006150, STRCI_007859, STRCI_008070, STRCI_008071, STRCI_008221.
(6) 3-Methylcrotonyl-CoA => 3-Methylglutaconyl-CoA. ATP + 3-Methylcrotonyl-CoA + HCO3- <=> ADP + Orthophosphate + 3-Methylglutaconyl-CoA (R04138, EC 6.4.1.4). Catalysed by 3-methylcrotonyl-CoA carboxylase alpha subunit: STRCI_003141; 3-methylcrotonyl-CoA carboxylase beta subunit: STRCI_003142.
(7) 3-Methylglutaconyl-CoA <=> (S)-3-Hydroxy-3-methylglutaryl-CoA. Reaction R02085. No gene is listed for this step.
(8) (S)-3-Hydroxy-3-methylglutaryl-CoA => Acetoacetate. (S)-3-Hydroxy-3-methylglutaryl-CoA <=> Acetyl-CoA + Acetoacetate (R01360, EC 4.1.3.4). Catalysed by hydroxymethylglutaryl-CoA lyase: STRCI_003140.

Propanoyl-CoA metabolism, propanoyl-CoA => succinyl-CoA (module M00741, partly present)
(1) Propanoyl-CoA => (S)-Methylmalonyl-CoA. ATP + Propanoyl-CoA + HCO3- <=> ADP + Orthophosphate + (S)-Methylmalonyl-CoA (R01859, EC 6.4.1.3). Catalysed by acetyl-CoA/propionyl-CoA/long-chain acyl-CoA carboxylase, biotin carboxylase, biotin carboxyl carrier protein: STRCI_005107; propionyl-CoA/long-chain acyl-CoA carboxylase carboxyl transferase subunit: STRCI_005112; acyl-CoA carboxylase epsilon subunit: STRCI_005111.
(2) (S)-Methylmalonyl-CoA <=> (R)-Methylmalonyl-CoA. (R)-Methylmalonyl-CoA <=> (S)-Methylmalonyl-CoA (R02765, EC 5.1.99.1). Catalysed by methylmalonyl-CoA/ethylmalonyl-CoA epimerase: mce (STRCI_005554).
(3) (R)-Methylmalonyl-CoA <=> Succinyl-CoA (R00833, EC 5.4.99.2). Catalysed by methylmalonyl-CoA mutase, N-terminal domain: STRCI_005041, STRCI_007912.

Further reactions
  3-Methyl-2-oxobutanoic acid + Thiamin diphosphate => 2-Methyl-1-hydroxypropyl-ThPP. 3-Methyl-2-oxobutanoic acid + Thiamin diphosphate <=> 2-Methyl-1-hydroxypropyl-ThPP + CO2 (R07599, EC 1.2.4.4). Catalysed by 2-oxoisovalerate dehydrogenase E1 component subunit alpha: pdhA; 2-oxoisovalerate dehydrogenase E1 component subunit beta: STRCI_004237, STRCI_004251.
  2-Methyl-1-hydroxypropyl-ThPP + Enzyme N6-(lipoyl)lysine <=> [Dihydrolipoyllysine-residue (2-methylpropanoyl)transferase] S-(2-methylpropanoyl)dihydrolipoyllysine + Thiamin diphosphate (R07600, EC 1.2.4.4). Catalysed by 2-oxoisovalerate dehydrogenase E1 component subunit alpha: pdhA; 2-oxoisovalerate dehydrogenase E1 component subunit beta: STRCI_004237, STRCI_004251.
  (S)-3-Methyl-2-oxopentanoic acid + Thiamin diphosphate => 2-Methyl-1-hydroxybutyl-ThPP. (S)-3-Methyl-2-oxopentanoic acid + Thiamin diphosphate <=> 2-Methyl-1-hydroxybutyl-ThPP + CO2 (R07603, EC 1.2.4.4). Catalysed by 2-oxoisovalerate dehydrogenase E1 component subunit alpha: pdhA; 2-oxoisovalerate dehydrogenase E1 component subunit beta: STRCI_004237, STRCI_004251.
  Enzyme N6-(lipoyl)lysine + 2-Methyl-1-hydroxybutyl-ThPP => [Dihydrolipoyllysine-residue (2-methylpropanoyl)transferase] S-(2-methylbutanoyl)dihydrolipoyllysine + Thiamin diphosphate. 2-Methyl-1-hydroxybutyl-ThPP + Enzyme N6-(lipoyl)lysine <=> [Dihydrolipoyllysine-residue (2-methylpropanoyl)transferase] S-(2-methylbutanoyl)dihydrolipoyllysine + Thiamin diphosphate (R07604, EC 1.2.4.4). Catalysed by 2-oxoisovalerate dehydrogenase E1 component subunit alpha: pdhA; 2-oxoisovalerate dehydrogenase E1 component subunit beta: STRCI_004237, STRCI_004251.
  [Dihydrolipoyllysine-residue (2-methylpropanoyl)transferase] S-(2-methylbutanoyl)dihydrolipoyllysine => (S)-2-Methylbutanoyl-CoA + Enzyme N6-(dihydrolipoyl)lysine. (S)-2-Methylbutanoyl-CoA + Enzyme N6-(dihydrolipoyl)lysine <=> CoA + [Dihydrolipoyllysine-residue (2-methylpropanoyl)transferase] S-(2-methylbutanoyl)dihydrolipoyllysine (R03174, EC 2.3.1.168). Catalysed by 2-oxoisovalerate dehydrogenase E2 component (dihydrolipoyl transacylase): STRCI_004238, STRCI_004252.
  (S)-2-Methylbutanoyl-CoA => 2-Methylbut-2-enoyl-CoA. (S)-2-Methylbutanoyl-CoA + Acceptor <=> 2-Methylbut-2-enoyl-CoA + Reduced acceptor (R03172, EC 1.3.8.5, 1.3.8.7). Catalysed by acyl-CoA dehydrogenase: STRCI_001770, STRCI_006150, STRCI_007859, STRCI_008070, STRCI_008071, STRCI_008221; short-chain 2-methylacyl-CoA dehydrogenase: STRCI_003139.
  2-Methylbut-2-enoyl-CoA => (2S,3S)-3-Hydroxy-2-methylbutanoyl-CoA. (2S,3S)-3-Hydroxy-2-methylbutanoyl-CoA <=> 2-Methylbut-2-enoyl-CoA + H2O (R04204, EC 4.2.1.17). Catalysed by enoyl-CoA hydratase: STRCI_007919, STRCI_005623; 3-hydroxyacyl-CoA dehydrogenase / enoyl-CoA hydratase / 3-hydroxybutyryl-CoA epimerase: STRCI_000060, STRCI_006845.
  (2S,3S)-3-Hydroxy-2-methylbutanoyl-CoA <=> 2-Methylacetoacetyl-CoA. (2S,3S)-3-Hydroxy-2-methylbutanoyl-CoA + NAD+ <=> 2-Methylacetoacetyl-CoA + NADH + H+ (R04203, EC 1.1.1.35). Catalysed by 3-hydroxyacyl-CoA dehydrogenase / enoyl-CoA hydratase / 3-hydroxybutyryl-CoA epimerase: STRCI_000060, STRCI_006845.
  2-Methylacetoacetyl-CoA => Propanoyl-CoA + Acetyl-CoA. Propanoyl-CoA + Acetyl-CoA <=> CoA + 2-Methylacetoacetyl-CoA (R00927, EC 2.3.1.16). Catalysed by acetyl-CoA acyltransferase: STRCI_001355, STRCI_006187, STRCI_002217, STRCI_002574, STRCI_008215.
  Acetyl-CoA <=> Acetoacetyl-CoA. 2 Acetyl-CoA <=> CoA + Acetoacetyl-CoA (R00238, EC 2.3.1.16, 2.3.1.9). Catalysed by acetyl-CoA C-acetyltransferase: STRCI_000062, STRCI_000486, STRCI_002217, STRCI_002574, STRCI_003443, STRCI_005555, STRCI_006844, STRCI_007121, STRCI_008215; acetyl-CoA acyltransferase: STRCI_001355, STRCI_006187, STRCI_002217, STRCI_002574, STRCI_008215.
  [Dihydrolipoyllysine-residue (2-methylpropanoyl)transferase] S-(2-methylpropanoyl)dihydrolipoyllysine => 2-Methylpropanoyl-CoA + Enzyme N6-(dihydrolipoyl)lysine. 2-Methylpropanoyl-CoA + Enzyme N6-(dihydrolipoyl)lysine <=> CoA + [Dihydrolipoyllysine-residue (2-methylpropanoyl)transferase] S-(2-methylpropanoyl)dihydrolipoyllysine (R02662, EC 2.3.1.168). Catalysed by 2-oxoisovalerate dehydrogenase E2 component (dihydrolipoyl transacylase): STRCI_004238, STRCI_004252.
  2-Methylpropanoyl-CoA => 2-Methylprop-2-enoyl-CoA. 2-Methylpropanoyl-CoA + Acceptor <=> 2-Methylprop-2-enoyl-CoA + Reduced acceptor (R02661, EC 1.3.8.5, 1.3.8.7). Catalysed by acyl-CoA dehydrogenase: STRCI_001770, STRCI_006150, STRCI_007859, STRCI_008070, STRCI_008071, STRCI_008221; short-chain 2-methylacyl-CoA dehydrogenase: STRCI_003139.
  2-Methylprop-2-enoyl-CoA => (S)-3-Hydroxyisobutyryl-CoA. 2-Methylprop-2-enoyl-CoA + H2O <=> (S)-3-Hydroxyisobutyryl-CoA (R04224, EC 4.2.1.17). Catalysed by enoyl-CoA hydratase: STRCI_007919, STRCI_005623; 3-hydroxyacyl-CoA dehydrogenase / enoyl-CoA hydratase / 3-hydroxybutyryl-CoA epimerase: STRCI_000060, STRCI_006845.
  (S)-3-Hydroxyisobutyrate <=> (S)-Methylmalonate semialdehyde. (S)-3-Hydroxyisobutyrate + NAD+ <=> (S)-Methylmalonate semialdehyde + NADH + H+ (R05066, EC 1.1.1.31). Catalysed by 3-hydroxyisobutyrate dehydrogenase: STRCI_000574, mmsB (STRCI_007915).
  (S)-Methylmalonate semialdehyde => Methylmalonate. (S)-Methylmalonate semialdehyde + NAD+ + H2O <=> Methylmalonate + NADH + H+ (R03869, EC 1.2.1.3). Catalysed by aldehyde dehydrogenase (NAD+): STRCI_000463, STRCI_001788, STRCI_002554, STRCI_004524, STRCI_005095, STRCI_008506.
  Methylmalonate => (R)-Methylmalonyl-CoA. Methylmalonate + CoA + ATP <=> (R)-Methylmalonyl-CoA + AMP + Diphosphate (R03383, EC 6.2.1.-). Catalysed by malonyl-CoA/methylmalonyl-CoA synthetase: STRCI_002710.
  3-Methylcrotonyl-CoA <=> 3-Hydroxyisovaleryl-CoA. 3-Hydroxyisovaleryl-CoA <=> 3-Methylcrotonyl-CoA + H2O (R04137, EC 4.2.1.17). Catalysed by enoyl-CoA hydratase: STRCI_007919, STRCI_005623; 3-hydroxyacyl-CoA dehydrogenase / enoyl-CoA hydratase / 3-hydroxybutyryl-CoA epimerase: STRCI_000060, STRCI_006845.
  Acetoacetate <=> Acetoacetyl-CoA. Succinyl-CoA + Acetoacetate <=> Succinate + Acetoacetyl-CoA (R00410, EC 2.8.3.5). Catalysed by 3-oxoacid CoA-transferase subunit A: STRCI_006813; 3-oxoacid CoA-transferase subunit B: STRCI_006812.
  Acetoacetate => Acetoacetyl-CoA. ATP + Acetoacetate + CoA <=> AMP + Diphosphate + Acetoacetyl-CoA (R01357, EC 6.2.1.16). Catalysed by acetoacetyl-CoA synthetase: STRCI_001426, STRCI_008030.
  L-Valine <=> 3-Methyl-2-oxobutanoic acid. L-Valine + 2-Oxoglutarate <=> 3-Methyl-2-oxobutanoic acid + L-Glutamate (R01214, EC 2.6.1.42). Catalysed by branched-chain amino acid aminotransferase: STRCI_001602, STRCI_001886, STRCI_005702.
  L-Valine <=> 3-Methyl-2-oxobutanoic acid. L-Valine + H2O + NAD+ <=> 3-Methyl-2-oxobutanoic acid + Ammonia + NADH + H+ (R01434, EC 1.4.1.23). Catalysed by valine dehydrogenase (NAD+): STRCI_003950.
  2-Methyl-3-oxopropanoate => Propanoyl-CoA. 2-Methyl-3-oxopropanoate + CoA + NAD+ <=> Propanoyl-CoA + CO2 + NADH + H+ (R00922, EC 1.2.1.27). Catalysed by malonate-semialdehyde dehydrogenase (acetylating) / methylmalonate-semialdehyde dehydrogenase: mmsA (STRCI_003075).
  L-Isoleucine <=> (S)-3-Methyl-2-oxopentanoic acid. L-Isoleucine + 2-Oxoglutarate <=> (S)-3-Methyl-2-oxopentanoic acid + L-Glutamate (R02199, EC 2.6.1.42). Catalysed by branched-chain amino acid aminotransferase: STRCI_001602, STRCI_001886, STRCI_005702.
  L-3-Aminoisobutanoate <=> (S)-Methylmalonate semialdehyde. L-3-Aminoisobutanoate + 2-Oxoglutarate <=> (S)-Methylmalonate semialdehyde + L-Glutamate (R04188, EC 2.6.1.22). Catalysed by 4-aminobutyrate aminotransferase / (S)-3-amino-2-methylpropionate transaminase / 5-aminovalerate transaminase: gabT (STRCI_005878).

Compounds on the reference map, across all species
Acetyl-CoA; Thiamin diphosphate; Succinyl-CoA; Propanoyl-CoA; L-Leucine; 3-Methyl-2-oxobutanoic acid; Acetoacetate; L-Valine; 4-Methyl-2-oxopentanoate; Acetoacetyl-CoA; 2-Methyl-3-oxopropanoate; (S)-3-Hydroxy-3-methylglutaryl-CoA; L-Isoleucine; 2-Methylpropanoyl-CoA; (S)-3-Methyl-2-oxopentanoic acid; (S)-Methylmalonyl-CoA; (R)-3-Amino-2-methylpropanoate; (R)-Methylmalonyl-CoA; Methylmalonate; 3-Methylbutanoyl-CoA; 3-Methylcrotonyl-CoA; 3-Methylglutaconyl-CoA; L-3-Aminoisobutanoate; 2-Methylacetoacetyl-CoA; 2-Methylbut-2-enoyl-CoA; 2-Methylprop-2-enoyl-CoA; (2S,3S)-3-Hydroxy-2-methylbutanoyl-CoA; Branched chain fatty acid; 3-Hydroxyisovaleryl-CoA; (S)-3-Hydroxyisobutyryl-CoA; (S)-3-Hydroxyisobutyrate; (S)-Methylmalonate semialdehyde; Enzyme N6-(lipoyl)lysine; Enzyme N6-(dihydrolipoyl)lysine; 3-Methyl-1-hydroxybutyl-ThPP; [Dihydrolipoyllysine-residue (2-methylpropanoyl)transferase] S-(3-methylbutanoyl)dihydrolipoyllysine; 2-Methyl-1-hydroxypropyl-ThPP; [Dihydrolipoyllysine-residue (2-methylpropanoyl)transferase] S-(2-methylpropanoyl)dihydrolipoyllysine; 2-Methyl-1-hydroxybutyl-ThPP; [Dihydrolipoyllysine-residue (2-methylpropanoyl)transferase] S-(2-methylbutanoyl)dihydrolipoyllysine; (S)-2-Methylbutanoyl-CoA; 3-Hydroxyisovalerate

Related pathways
  Citrate cycle (TCA cycle); Pyrimidine metabolism; Valine, leucine and isoleucine biosynthesis; Propanoate metabolism; Terpenoid backbone biosynthesis; Biosynthesis of type II polyketide backbone
